External stimuli response > light > red/far red light > substrate adaptor module of CUL4-DDB1 ubiquitin ligase complex > component COP1
Avicennia marina, MapMan bin assignment (PLAZA 5.0)

Identifier: 26.1.1.3.1
Parent bin: External stimuli response > light > red/far red light > substrate adaptor module of CUL4-DDB1 ubiquitin ligase complex

Genes assigned to this bin (3):
- MSTRG.13124
- MSTRG.14131
- MSTRG.14620
